Organism: Neisseria gonorrhoeae FA 1090, genome GCF_000006845.1 (Betaproteobacteria); 2 of 3 orthologous groups of one pathway present.

- SrkA, Homoserine kinase (COG2334; EC 2.7.1.39): NGO_RS10520 (WP_003692348.1, 305 aa)
- ThrC, Threonine synthase (COG0498; EC 4.2.3.1): NGO_RS03460 (WP_003688790.1, 469 aa)
Not found in this genome: ThrB (COG0083)

Pathway or system: Threonine biosynthesis.
